Polyamine metabolism > cadaverine biosynthesis
Magnolia biondii, MapMan bin assignment (PLAZA 5.0)

Identifier: 8.3
Parent bin: Polyamine metabolism
Child terms with annotated genes: Polyamine metabolism > cadaverine biosynthesis > lysine decarboxylase (1)

Polyamine metabolism > cadaverine biosynthesis > lysine decarboxylase (1):
- MBI11_g07424_MAGBIO
